Kcnip2
Organism: Rattus norvegicus (translated from human by orthology)
Identifier: Q9JM59
Protein name: A-type potassium channel modulatory protein KCNIP2

Regulation collected from pathway and interaction resources:
- Casp3 (Caspase-3) acts on Kcnip2 [ACSN, HPRD, SPIKE; PMID 12217801, 11278424, 16189514]
- Crem inhibits Kcnip2 [CA1, Cui2007, HPRD, SPIKE, Wang; PMID 11094064, 12198160, 16189514]
- A0A8I6GCP2 acts on Kcnip2 [PhosphoPoint, PhosphoSite, iPTMnet, phosphoELM; PMID 12837631]
- Grk2 acts on Kcnip2 [PhosphoSite, iPTMnet; PMID 17102134]
- Signalling regulators without a cited paper, each activates Kcnip2: A0A8I6AVK6, Dyrk2, Nek10, Npr2, Ptk2b, Rps6ka2 [Wang]; Prkca [PhosphoNetworks, Wang]
- A0A0G2JSI8 regulates transcription of Kcnip2 [HTRIdb; PMID 20610535]
- Foxp3 regulates transcription of Kcnip2 [HTRIdb; PMID 20554955]
- Phosphorylation at Ser63 by A0A8I6GCP2 [KEA, PhosphoSite, phosphoELM; PMID 12837631]
- Binding partners, no direction known: Igf1r [HuRI, IntAct; PMID 25416956, 32296183]; Il6st [HuRI, IntAct; PMID 32296183]; Kcnd3 [HINT, HPRD; PMID 34997220, 12928444]; Kcnip4 [HINT, SPIKE; PMID 17353931, 33961781, 17145710]; Psen1 [BioGRID, HPRD, SPIKE; PMID 10854253, 12207970, 16189514]; Psen2 [BioGRID, HPRD, SPIKE; PMID 11278424, 9771752, 16189514]